Pathway: Pentose phosphate pathway - Campylobacter avium
KEGG pathway cavi00030
Organism: Campylobacter avium (Prokaryotes > Bacteria > Campylobacterota > Campylobacter)
Derived from the reference map by orthology, which does not show that the pathway is active here.
Class: Metabolism > Carbohydrate metabolism

The pentose phosphate pathway is a process of glucose turnover that produces NADPH as reducing equivalents and pentoses as essential parts of nucleotides. There are two different phases in the pathway. One is irreversible oxidative phase in which glucose-6P is converted to ribulose-5P by oxidative decarboxylation, and NADPH is generated. The other is reversible non-oxidative phase in which phosphorylated sugars are interconverted to generate xylulose-5P, ribulose-5P, and ribose-5P. Phosphoribosyl pyrophosphate (PRPP) formed from ribose-5P is an activated compound used in the biosynthesis of histidine and purine/pyrimidine nucleotides. This pathway map also shows the Entner-Doudoroff pathway where 6-P-gluconate is dehydrated and then cleaved into pyruvate and glyceraldehyde-3P.

## Pentose phosphate pathway, non-oxidative phase, fructose-6P => ribose-5P (module M00007, complete in this genome)
1) D-Fructose 6-phosphate + D-Glyceraldehyde 3-phosphate <=> D-Erythrose 4-phosphate + D-Xylulose 5-phosphate (R01067, EC 2.2.1.1). Catalysed by transketolase: tkt (CAV_0224).
2) D-Erythrose 4-phosphate + D-Fructose 6-phosphate <=> Sedoheptulose 7-phosphate + D-Glyceraldehyde 3-phosphate. Sedoheptulose 7-phosphate + D-Glyceraldehyde 3-phosphate <=> D-Erythrose 4-phosphate + D-Fructose 6-phosphate (R08575, EC 2.2.1.2). Catalysed by transaldolase: tal (CAV_0118).
3) Sedoheptulose 7-phosphate + D-Glyceraldehyde 3-phosphate <=> D-Ribose 5-phosphate + D-Xylulose 5-phosphate (R01641, EC 2.2.1.1). Catalysed by transketolase: tkt.
4) D-Xylulose 5-phosphate <=> D-Ribulose 5-phosphate. D-Ribulose 5-phosphate <=> D-Xylulose 5-phosphate (R01529, EC 5.1.3.1). Catalysed by ribulose-phosphate 3-epimerase: CAV_0308, rpe (CAV_0434).
5) D-Ribulose 5-phosphate <=> D-Ribose 5-phosphate. D-Ribose 5-phosphate <=> D-Ribulose 5-phosphate (R01056, EC 5.3.1.6). Catalysed by ribose 5-phosphate isomerase B: rpiB (CAV_1262).

## Pentose phosphate pathway (Pentose phosphate cycle) (module M00004, partly present)
1) beta-D-Glucose 6-phosphate => D-Glucono-1,5-lactone 6-phosphate. Reaction R02736 or R10907. No gene is listed for this step.
2) D-Glucono-1,5-lactone 6-phosphate => 6-Phospho-D-gluconate. Reaction R02035. No gene is listed for this step.
3) 6-Phospho-D-gluconate => D-Ribulose 5-phosphate. Reaction R01528 or R10221. No gene is listed for this step.
4) D-Ribulose 5-phosphate <=> D-Xylulose 5-phosphate. Reaction R01529 (CAV_0308, rpe), as in step 4 of module M00007.
5) From the product of step 3: D-Ribulose 5-phosphate <=> D-Ribose 5-phosphate. Reaction R01056 (rpiB), as in step 5 of module M00007.
6) D-Ribose 5-phosphate + D-Xylulose 5-phosphate <=> Sedoheptulose 7-phosphate + D-Glyceraldehyde 3-phosphate. Reaction R01641 (tkt), as in step 3 of module M00007.
7) Sedoheptulose 7-phosphate + D-Glyceraldehyde 3-phosphate <=> D-Erythrose 4-phosphate + D-Fructose 6-phosphate. Reaction R08575 (tal), as in step 2 of module M00007.
8) D-Erythrose 4-phosphate + D-Xylulose 5-phosphate <=> D-Fructose 6-phosphate + D-Glyceraldehyde 3-phosphate. Reaction R01067 (tkt), as in step 1 of module M00007.
9) D-Fructose 6-phosphate <=> alpha-D-Glucose 6-phosphate. alpha-D-Glucose 6-phosphate <=> D-Fructose 6-phosphate (R13199, EC 5.3.1.9). Catalysed by glucose-6-phosphate isomerase: pgi (CAV_1523).
10) alpha-D-Glucose 6-phosphate <=> beta-D-Glucose 6-phosphate (R02739, EC 5.3.1.9). Catalysed by glucose-6-phosphate isomerase: pgi.

## Further reactions
* D-Fructose 1,6-bisphosphate <=> D-Glyceraldehyde 3-phosphate. D-Fructose 1,6-bisphosphate <=> Glycerone phosphate + D-Glyceraldehyde 3-phosphate (R01068, EC 4.1.2.13). Catalysed by fructose-bisphosphate aldolase, class II: fbaA (CAV_0765).
* D-Ribose 5-phosphate <=> 5-Phospho-alpha-D-ribose 1-diphosphate. ATP + D-Ribose 5-phosphate <=> AMP + 5-Phospho-alpha-D-ribose 1-diphosphate (R01049, EC 2.7.6.1). Catalysed by ribose-phosphate pyrophosphokinase: prs (CAV_1275).
* D-Fructose 1,6-bisphosphate => D-Fructose 6-phosphate. D-Fructose 1,6-bisphosphate + H2O <=> D-Fructose 6-phosphate + Orthophosphate (R00762, EC 3.1.3.11). Catalysed by fructose-1,6-bisphosphatase I: fbp (CAV_0491).
* alpha-D-Glucose 6-phosphate <=> beta-D-Fructose 6-phosphate (R02740, EC 5.3.1.9). Catalysed by glucose-6-phosphate isomerase: pgi.
* alpha-D-Ribose 1-phosphate <=> D-Ribose 5-phosphate (R01057, EC 5.4.2.2). Catalysed by phosphomannomutase / phosphoglucomutase: CAV_0354.

## Modules complete in this genome
* PRPP biosynthesis, ribose-5P => PRPP (M00005)
* Pentose phosphate pathway, non-oxidative phase, fructose-6P => ribose-5P (M00007)
